RNA polymerase - Corynebacterium hansenii
KEGG pathway chan03020
Organism: Corynebacterium hansenii (Prokaryotes > Bacteria > Actinomycetota > Corynebacterium)
Derived from the reference map by orthology, which does not show that the pathway is active here.
Class: Genetic Information Processing > Transcription

Genes
* rpoA (CHAN_02005): DNA-directed RNA polymerase subunit alpha [K03040; EC 2.7.7.6]
* rpoB (CHAN_01730): DNA-directed RNA polymerase subunit beta [K03043; EC 2.7.7.6]
* rpoC (CHAN_01735): DNA-directed RNA polymerase subunit beta' [K03046; EC 2.7.7.6]
* rpoZ (CHAN_06635): DNA-directed RNA polymerase subunit omega [K03060; EC 2.7.7.6]
